Lipoprotein biosynthesis (diacylglyceryl transfer) in Eubacterium ramulus ATCC 29099

Class: Protein modification. Proteins placed by automatic annotation (unreviewed entries).

Member: phosphatidylglycerol--prolipoprotein diacylglyceryl transferase (EC 2.5.1.145). Genes: lgt (HMPREF0373_00886, U2Q1J0)
  L-cysteinyl-[prolipoprotein] + a 1,2-diacyl-sn-glycero-3-phospho-(1'-sn-glycerol) = an S-1,2-diacyl-sn-glyceryl-L-cysteinyl-[prolipoprotein] + sn-glycerol 1-phosphate + H(+) [RHEA:56712]
